AGORA2 Proteus vulgaris FDAARGOS 366, a genome-scale metabolic model of Proteus vulgaris FDAARGOS 366: subsystems with one or two reactions
Reactions are grouped by the subsystem they have in other AGORA2 strains.

Benzoate degradation
1. 4-oxalocrotonate tautomerase, EC 5.3.2.6
   2-Hydroxymuconate <-> 4-Oxalocrotonate  (cytoplasm)
   Genes: Proteus_vulgaris_FDAARGOS_366__.RAST.CDS.1060

Carbon fixation pathways in prokaryotes
1. 3-Hydroxypropionyl-CoA hydro-lyase
   3-hydroxypropanoyl-CoA(4-) <-> H2O + acryloyl-CoA(4-)  (cytoplasm)
   Genes: Proteus_vulgaris_FDAARGOS_366__.RAST.CDS.1944 or Proteus_vulgaris_FDAARGOS_366__.RAST.CDS.427

Aminobenzoate degradation
1. 4-Nitrophenyl phosphate phosphohydrolase, EC 3.1.3.1, 3.1.3.2, 3.1.3.41
   4-nitrophenyl phosphate(2-) + H2O -> H+ + phosphate + 4-Hydroxynitrobenzene, p-Nitrophenol  (cytoplasm)
   Genes: Proteus_vulgaris_FDAARGOS_366__.RAST.CDS.244 or Proteus_vulgaris_FDAARGOS_366__.RAST.CDS.1334 or Proteus_vulgaris_FDAARGOS_366__.RAST.CDS.3566

Others
1. Carnityl-CoA dehydratse, EC 4.2.1.149
   L-Carnitinyl-CoA <-> crotonobetainyl-CoA + H2O  (cytoplasm)
   Genes: Proteus_vulgaris_FDAARGOS_366__.RAST.CDS.1265
2. Peptide-methionine thioredoxin-disulfide S-oxidoreductase
   H2O + Peptide-L-methionine + Oxidized thioredoxin <-> Peptide-L-methionine (R)-S-oxide + Reduced thioredoxin  (cytoplasm)
   Genes: Proteus_vulgaris_FDAARGOS_366__.RAST.CDS.2266

Nucleotide sugar metabolism
1. Glucose-1-Phosphate Thymidylyltransferase, EC 2.7.7.24
   dTTP + D-Glucose 1-phosphate + H+ -> dTDP-glucose(2-) + Diphosphate  (cytoplasm)
   Genes: Proteus_vulgaris_FDAARGOS_366__.RAST.CDS.613 or Proteus_vulgaris_FDAARGOS_366__.RAST.CDS.737
2. DTDPglucose 4, 6-Dehydratase, EC 4.2.1.46
   dTDP-glucose(2-) -> dTDP-4-dehydro-6-deoxy-alpha-D-glucose(2-) + H2O  (cytoplasm)
   Genes: Proteus_vulgaris_FDAARGOS_366__.RAST.CDS.732 or Proteus_vulgaris_FDAARGOS_366__.RAST.CDS.614

tRNA Charging
1. glutamyl-tRNA reductase, EC 1.2.1.70
   L-Glutamyl-tRNA(Glu) + H+ + NADPH -> L-Glutamate 1-semialdehyde + NADP+ + tRNA (Glu)  (cytoplasm)
   Genes: Proteus_vulgaris_FDAARGOS_366__.RAST.CDS.2371
2. Glutamyl-tRNA synthetase, EC 6.1.1.17
   ATP + L-glutamate + tRNA (Glu) -> AMP + L-Glutamyl-tRNA(Glu) + Diphosphate  (cytoplasm)
   Genes: Proteus_vulgaris_FDAARGOS_366__.RAST.CDS.1925

Miscellaneous
1. Carboxylic Acid Dissociation, EC 4.2.1.1
   CO2 + H2O <-> H+ + Bicarbonate  (cytoplasm)
   Genes: Proteus_vulgaris_FDAARGOS_366__.RAST.CDS.92

Drug metabolism
1. H+/K+ Gastric/Non-Gastric P-ATPase And ABC ATPase, periplasmatic, EC 3.6.3.10, 3.6.3.12
   ATP [cytoplasm] + H2O [cytoplasm] + potassium [periplasm] -> ADP [cytoplasm] + H+ [periplasm] + potassium [cytoplasm] + phosphate [cytoplasm]
2. NAD(P) transhydrogenase, periplasmatic, EC 1.6.1.1
   2 H+ [periplasm] + NADH [cytoplasm] + NADP+ [cytoplasm] -> 2 H+ [cytoplasm] + NAD+ [cytoplasm] + NADPH [cytoplasm]

Squalene and cholesterol synthesis
1. Isopentenyl-Diphosphate D-Isomerase, EC 5.3.3.2
   Isopentenyl diphosphate <-> Dimethylallyl diphosphate  (cytoplasm)
   Genes: Proteus_vulgaris_FDAARGOS_366__.RAST.CDS.1135

Nitrogen metabolism
1. nitric oxide dioxygenase, EC 1.14.12.17
   NADH + 2 Nitric oxide + 2 O2 -> H+ + NAD+ + 2 Nitrate  (cytoplasm)
   Genes: Proteus_vulgaris_FDAARGOS_366__.RAST.CDS.1873
2. nitric oxide dioxygenase, EC 1.14.12.17
   NADPH + 2 Nitric oxide + 2 O2 -> H+ + NADP+ + 2 Nitrate  (cytoplasm)
   Genes: Proteus_vulgaris_FDAARGOS_366__.RAST.CDS.1873

Oxidative phosphorylation
1. Inorganic Diphosphatase, EC 3.6.1.1
   H2O + Diphosphate -> H+ + 2 phosphate  (cytoplasm)
   Genes: Proteus_vulgaris_FDAARGOS_366__.RAST.CDS.548

Plant polysaccharide degradation
1. raffinose hydrolyzing enzyme, EC 3.2.1.26
   H2O + Raffinose -> D-Fructose + Melibiose  (cytoplasm)
   Genes: Proteus_vulgaris_FDAARGOS_366__.RAST.CDS.1580

Lipoate metabolism
1. RE1944, EC 2.3.1.65
   ATP + Lipoate <-> lipoyl-AMP(1-) + Diphosphate  (cytoplasm)
   Genes: Proteus_vulgaris_FDAARGOS_366__.RAST.CDS.2741 or Proteus_vulgaris_FDAARGOS_366__.RAST.CDS.1328

Selenoamino acid metabolism
1. Selenophosphate Synthase, EC 2.7.9.3
   ATP + H2O + Selenide -> AMP + phosphate + Selenophosphate  (cytoplasm)
   Genes: Proteus_vulgaris_FDAARGOS_366__.RAST.CDS.2272